Organism: Ostreococcus lucimarinus
Source: MapMan bin assignment (Mercator4 X4, Ensembl Plants 39)

Genes assigned to this bin (1):
- OSTLU_14999 (hypothetical protein)

MapMan bin: Cytoskeleton > microtubular network > microtubule Tubulin heterodimer formation > gamma-Tubulin ring complex (gamma-TuRC) > GCP4 component
Identifier: 20.1.2.1.4
Parent bin: Cytoskeleton > microtubular network > microtubule Tubulin heterodimer formation > gamma-Tubulin ring complex (gamma-TuRC)
